A KEGG organism pathway
Organism: Legionella adelaidensis (Prokaryotes > Bacteria > other Gammaproteobacteria > Legionella)
The steps and any description are KEGG's general ones. This genome's genes are matched to them by orthology.

Reactions:
  1-Acyl-sn-glycerol 3-phosphate => Phosphatidate. Phosphatidate + CoA <=> 1-Acyl-sn-glycerol 3-phosphate + Acyl-CoA (R02241, EC 2.3.1.51). Catalysed by 1-acyl-sn-glycerol-3-phosphate acyltransferase: plsC (NCTC12735_01915).
  Glycerol => sn-Glycerol 3-phosphate. ATP + Glycerol <=> ADP + sn-Glycerol 3-phosphate (R00847, EC 2.7.1.30). Catalysed by glycerol kinase: glpK (NCTC12735_01276).
  Acyl phosphate + sn-Glycerol 3-phosphate => 1-Acyl-sn-glycerol 3-phosphate. Acyl phosphate + sn-Glycerol 3-phosphate <=> 1-Acyl-sn-glycerol 3-phosphate + Orthophosphate (R12241, EC 2.3.1.275). Catalysed by acyl phosphate:glycerol-3-phosphate acyltransferase: plsY (NCTC12735_00432).
  Acyl-[acyl-carrier protein] => Acyl phosphate. Acyl-[acyl-carrier protein] + Orthophosphate <=> Acyl phosphate + Acyl-carrier protein (R12240, EC 2.3.1.274). Catalysed by phosphate acyltransferase: plsX (NCTC12735_01313).

Name of this pathway: Glycerolipid metabolism - Legionella adelaidensis
KEGG pathway ladl00561
Class: Metabolism > Lipid metabolism
